Vesicle trafficking > post-Golgi trafficking > clathrin coated vesicle (CCV) machinery > CCV accessory factor activities
Lactuca sativa, MapMan bin assignment (PLAZA 5.0)

Identifier: 22.3.1.8
Parent bin: Vesicle trafficking > post-Golgi trafficking > clathrin coated vesicle (CCV) machinery
Child terms with annotated genes: Vesicle trafficking > post-Golgi trafficking > clathrin coated vesicle (CCV) machinery > CCV accessory factor activities > adaptor protein (ECA1/2) (4); Vesicle trafficking > post-Golgi trafficking > clathrin coated vesicle (CCV) machinery > CCV accessory factor activities > regulatory protein (MTV1) (2); Vesicle trafficking > post-Golgi trafficking > clathrin coated vesicle (CCV) machinery > CCV accessory factor activities > clathrin uncoating protein (AUL) (12); Vesicle trafficking > post-Golgi trafficking > clathrin coated vesicle (CCV) machinery > CCV accessory factor activities > clathrin assembly protein (PICALM9) (3)

Vesicle trafficking > post-Golgi trafficking > clathrin coated vesicle (CCV) machinery > CCV accessory factor activities > adaptor protein (ECA1/2) (4):
Lsat_1_v5_gn_4_13601 Lsat_1_v5_gn_7_56320 Lsat_1_v5_gn_7_80480 Lsat_1_v5_gn_8_44300

Vesicle trafficking > post-Golgi trafficking > clathrin coated vesicle (CCV) machinery > CCV accessory factor activities > regulatory protein (MTV1) (2):
- Lsat_1_v5_gn_7_27180
- Lsat_1_v5_gn_2_39201

Vesicle trafficking > post-Golgi trafficking > clathrin coated vesicle (CCV) machinery > CCV accessory factor activities > clathrin uncoating protein (AUL) (12):
Lsat_1_v5_gn_5_175680, Lsat_1_v5_gn_3_75961, Lsat_1_v5_gn_4_117700, Lsat_1_v5_gn_9_15761, Lsat_1_v5_gn_6_109140, Lsat_1_v5_gn_6_78461, Lsat_1_v5_gn_7_27500, Lsat_1_v5_gn_5_27361, Lsat_1_v5_gn_4_103040, Lsat_1_v5_gn_8_98661, Lsat_1_v5_gn_6_78421, Lsat_1_v5_gn_4_121781

Vesicle trafficking > post-Golgi trafficking > clathrin coated vesicle (CCV) machinery > CCV accessory factor activities > clathrin assembly protein (PICALM9) (3):
Lsat_1_v5_gn_3_105601, Lsat_1_v5_gn_8_34501, Lsat_1_v5_gn_8_62261
